Glyoxylate and dicarboxylate metabolism - Streptomyces formicae
KEGG pathway sfk00630
Organism: Streptomyces formicae (Prokaryotes > Bacteria > Actinomycetota > Streptomyces)
Derived from the reference map by orthology, which does not show that the pathway is active here.
Class: Metabolism > Carbohydrate metabolism

Propanoyl-CoA metabolism, propanoyl-CoA => succinyl-CoA (module M00741, complete in this genome):
1) Propanoyl-CoA => (S)-Methylmalonyl-CoA. ATP + Propanoyl-CoA + HCO3- <=> ADP + Orthophosphate + (S)-Methylmalonyl-CoA (R01859, EC 6.4.1.3). Catalysed by acetyl-CoA/propionyl-CoA/long-chain acyl-CoA carboxylase, biotin carboxylase, biotin carboxyl carrier protein: KY5_5057c; propionyl-CoA/long-chain acyl-CoA carboxylase carboxyl transferase subunit: KY5_5062c; acyl-CoA carboxylase epsilon subunit: KY5_5061c.
2) (S)-Methylmalonyl-CoA => (R)-Methylmalonyl-CoA. (R)-Methylmalonyl-CoA <=> (S)-Methylmalonyl-CoA (R02765, EC 5.1.99.1). Catalysed by methylmalonyl-CoA/ethylmalonyl-CoA epimerase: KY5_5516c.
3) (R)-Methylmalonyl-CoA <=> Succinyl-CoA (R00833, EC 5.4.99.2). Catalysed by methylmalonyl-CoA mutase: KY5_0405, KY5_0406; methylmalonyl-CoA mutase, N-terminal domain: KY5_4988.

Photorespiration (module M00532, partly present):
1) D-Ribulose 1,5-bisphosphate => 2-Phosphoglycolate + 3-Phospho-D-glycerate. Reaction R03140. No gene is listed for this step.
2) 2-Phosphoglycolate => Glycolate. 2-Phosphoglycolate + H2O <=> Glycolate + Orthophosphate (R01334, EC 3.1.3.18). Catalysed by phosphoglycolate phosphatase: KY5_3000c, KY5_3630c.
3) Glycolate + Oxygen <=> Glyoxylate + Hydrogen peroxide (R00475, EC 1.1.3.15). Catalysed by glycolate dehydrogenase FAD-linked subunit: KY5_3065c.
4) Hydrogen peroxide => Oxygen. 2 Hydrogen peroxide <=> Oxygen + 2 H2O (R00009, EC 1.11.1.6). Catalysed by catalase: KY5_5164c, KY5_5332, KY5_6536c, KY5_6861c.
5) From the product of step 3: Glyoxylate + L-Glutamate => 2-Oxoglutarate + Glycine. Glycine + 2-Oxoglutarate <=> Glyoxylate + L-Glutamate (R00372, EC 2.6.1.44, 2.6.1.-). Catalysed by alanine-glyoxylate transaminase / serine-glyoxylate transaminase / serine-pyruvate transaminase: KY5_0746c; 2-aminoadipate transaminase: KY5_4552.
- Alternative to step 5: Glyoxylate => Glycine. L-Alanine + Glyoxylate <=> Pyruvate + Glycine (R00369, EC 2.6.1.44, 2.6.1.-). Catalysed by alanine-glyoxylate transaminase / serine-glyoxylate transaminase / serine-pyruvate transaminase: KY5_0746c; 2-aminoadipate transaminase: KY5_4552.
6) Glycine => L-Serine. 5,10-Methylenetetrahydrofolate + Glycine + H2O <=> Tetrahydrofolate + L-Serine (R00945, EC 2.1.2.1). Catalysed by glycine hydroxymethyltransferase: KY5_4936, KY5_5482, KY5_5623c.
7) L-Serine + Glyoxylate <=> Hydroxypyruvate + Glycine (R00588, EC 2.6.1.45). Catalysed by alanine-glyoxylate transaminase / serine-glyoxylate transaminase / serine-pyruvate transaminase: KY5_0746c.
8) Hydroxypyruvate => D-Glycerate. Reaction R01388 or R01392. No gene is listed for this step.
9) D-Glycerate => 3-Phospho-D-glycerate. Reaction R01514. No gene is listed for this step.
10) From the product of step 7: Glycine => Ammonia. Glycine + Tetrahydrofolate + NAD+ <=> 5,10-Methylenetetrahydrofolate + Ammonia + CO2 + NADH + H+ (R01221, EC 1.4.1.27). Catalysed by glycine cleavage system P protein (glycine dehydrogenase): KY5_1107c; glycine cleavage system P protein (glycine dehydrogenase) subunit 1: KY5_7851; glycine cleavage system P protein (glycine dehydrogenase) subunit 2: KY5_7852; dihydrolipoyl dehydrogenase: KY5_0322, KY5_2165; glycine cleavage system T protein (aminomethyltransferase): KY5_5625c; glycine cleavage system H protein: KY5_5624c.

Glyoxylate cycle (module M00012, partly present):
1) Acetyl-CoA + Oxaloacetate <=> Citrate. Citrate + CoA <=> Acetyl-CoA + H2O + Oxaloacetate (R00351, EC 2.3.3.1). Catalysed by citrate synthase: KY5_2891c, KY5_3574, KY5_5965c, KY5_5966.
2) Citrate <=> cis-Aconitate. Citrate <=> cis-Aconitate + H2O (R01325, EC 4.2.1.3). Catalysed by aconitate hydratase A / 2-methylisocitrate dehydratase: KY5_6133.
3) cis-Aconitate <=> Isocitrate. Isocitrate <=> cis-Aconitate + H2O (R01900, EC 4.2.1.3). Catalysed by aconitate hydratase A / 2-methylisocitrate dehydratase: KY5_6133.
4) Isocitrate => Glyoxylate. Reaction R00479. No gene is listed for this step.
5) Acetyl-CoA + Glyoxylate <=> (S)-Malate. (S)-Malate + CoA <=> Acetyl-CoA + H2O + Glyoxylate (R00472, EC 2.3.3.9). Catalysed by malate synthase: KY5_6603c.
6) (S)-Malate <=> Oxaloacetate. (S)-Malate + NAD+ <=> Oxaloacetate + NADH + H+ (R00342, EC 1.1.1.37). Catalysed by malate dehydrogenase: KY5_4913.

Further reactions:
- Acetyl-CoA => Acetoacetyl-CoA. 2 Acetyl-CoA <=> CoA + Acetoacetyl-CoA (R00238, EC 2.3.1.9). Catalysed by acetyl-CoA C-acetyltransferase: KY5_3277, KY5_4612, KY5_5517, KY5_7097, KY5_7681.
- (2S)-Ethylmalonyl-CoA <=> (2R)-Ethylmalonyl-CoA (R09979, EC 5.1.99.1). Catalysed by methylmalonyl-CoA/ethylmalonyl-CoA epimerase: KY5_5516c.
- (2R)-Ethylmalonyl-CoA <=> (2S)-Methylsuccinyl-CoA (R09292, EC 5.4.99.63). Catalysed by ethylmalonyl-CoA mutase: KY5_6786c.
- L-Glutamate => L-threo-3-Methylaspartate. L-threo-3-Methylaspartate <=> L-Glutamate (R00262, EC 5.4.99.1). Catalysed by methylaspartate mutase sigma subunit: KY5_0484c, KY5_6021; methylaspartate mutase epsilon subunit: KY5_0483c, KY5_6022.
- Glyoxylate => 2-Hydroxy-3-oxopropanoate. 2 Glyoxylate <=> 2-Hydroxy-3-oxopropanoate + CO2 (R00013, EC 4.1.1.47). Catalysed by tartronate-semialdehyde synthase: KY5_6534.
- Formate <=> CO2. Formate + NAD+ <=> H+ + CO2 + NADH (R00519, EC 1.17.1.9). Catalysed by formate dehydrogenase major subunit: KY5_7533; formate dehydrogenase iron-sulfur subunit: KY5_7534; formate dehydrogenase subunit gamma: KY5_1536c.
- Formyl-CoA => Oxalyl-CoA + Formate. Formyl-CoA + Oxalate <=> Formate + Oxalyl-CoA (R07290, EC 2.8.3.16). Catalysed by formyl-CoA transferase: KY5_6944c.
- 2-Oxoglutarate + Glyoxylate => 2-Hydroxy-3-oxoadipate. 2-Hydroxy-3-oxoadipate + CO2 <=> 2-Oxoglutarate + Glyoxylate (R00474, EC 2.2.1.5). Catalysed by multifunctional 2-oxoglutarate metabolism enzyme: KY5_5413c.
- Glycolate => Glyoxylate. Glycolate + Acceptor <=> Glyoxylate + Reduced acceptor (R00476, EC 1.1.99.14). Catalysed by glycolate dehydrogenase FAD-linked subunit: KY5_3065c.
- L-Glutamate => L-Glutamine. ATP + L-Glutamate + Ammonia <=> ADP + Orthophosphate + L-Glutamine (R00253, EC 6.3.1.2). Catalysed by glutamine synthetase: KY5_1408c, KY5_2186, KY5_2206, KY5_2234c, KY5_2596.
- Hydroxypyruvate <=> 2-Hydroxy-3-oxopropanoate (R01394, EC 5.3.1.22). Catalysed by hydroxypyruvate isomerase: KY5_6539c, KY5_7939c.
- D-Glycerate <=> 2-Hydroxy-3-oxopropanoate. D-Glycerate + NAD+ <=> 2-Hydroxy-3-oxopropanoate + NADH + H+ (R01745, EC 1.1.1.60). Catalysed by 2-hydroxy-3-oxopropionate reductase: KY5_6538c.
- D-Glycerate <=> 2-Hydroxy-3-oxopropanoate. D-Glycerate + NADP+ <=> 2-Hydroxy-3-oxopropanoate + NADPH + H+ (R01747, EC 1.1.1.60). Catalysed by 2-hydroxy-3-oxopropionate reductase: KY5_6538c.
- D-Glycerate => 2-Phospho-D-glycerate. D-Glycerate + ATP <=> 2-Phospho-D-glycerate + ADP (R08572, EC 2.7.1.165). Catalysed by glycerate 2-kinase: KY5_2130, KY5_6775.
- Acetate => Acetyl-CoA. ATP + Acetate + CoA <=> AMP + Diphosphate + Acetyl-CoA (R00235, EC 6.2.1.1). Catalysed by acetyl-CoA synthetase: KY5_4346c, KY5_6513.
- 4-Hydroxy-2-oxoglutarate <=> Pyruvate + Glyoxylate (R00470, EC 4.1.3.42). Catalysed by 2-dehydro-3-deoxyphosphogluconate aldolase / (4S)-4-hydroxy-2-oxoglutarate aldolase: KY5_2357, KY5_2434.
- N-Formylderivatives => Formate. 10-Formyltetrahydrofolate + H2O <=> Formate + Tetrahydrofolate (R00944, EC 3.5.1.10). Catalysed by formyltetrahydrofolate deformylase: KY5_3555c.
- meso-Tartaric acid <=> 2-Hydroxy-3-oxosuccinate. meso-Tartaric acid + NAD+ <=> 2-Hydroxy-3-oxosuccinate + NADH + H+ (R02545, EC 1.1.1.93). Catalysed by tartrate dehydrogenase/decarboxylase / D-malate dehydrogenase: KY5_0979.
- (R,R)-Tartaric acid <=> 2-Hydroxy-3-oxosuccinate. (R,R)-Tartaric acid + NAD+ <=> 2-Hydroxy-3-oxosuccinate + NADH + H+ (R06180, EC 1.1.1.93). Catalysed by tartrate dehydrogenase/decarboxylase / D-malate dehydrogenase: KY5_0979.

Compounds on the reference map, across all species:
Oxygen; CO2; Ammonia; Pyruvate; Acetyl-CoA; L-Glutamate; 2-Oxoglutarate; Hydrogen peroxide; Acetate; Oxaloacetate; Glycine; Succinate; Glyoxylate; L-Aspartate; Formate; L-Glutamine; L-Serine; Succinyl-CoA; Propanoyl-CoA; Glycerone phosphate; Butanoyl-CoA; (S)-Malate; Citrate; Glycolate; Hydroxypyruvate; 3-Phospho-D-glycerate; Oxalate; D-Glycerate; Glycolaldehyde; Isocitrate; Oxalyl-CoA; Acetoacetyl-CoA; cis-Aconitate; meso-Tartaric acid; 2-Phospho-D-glycerate; (S)-Methylmalonyl-CoA; Formyl-CoA; Crotonoyl-CoA; Pentanoyl-CoA; (R,R)-Tartaric acid; Dihydroxyfumarate; 2-Phosphoglycolate; 4-Hydroxy-2-oxoglutarate; 2-Hydroxy-3-oxopropanoate; D-Ribulose 1,5-bisphosphate; (R)-Methylmalonyl-CoA; Ethylene glycol; Mesaconate; 3-Ethylmalate; 3-Oxalomalate; 3-Propylmalate; Formyl phosphate; 2-Hydroxy-3-oxoadipate; 2-Hydroxy-3-oxosuccinate; trans-2,3-Epoxysuccinate; (R)-3-Hydroxybutanoyl-CoA; L-threo-3-Methylaspartate; L-Malyl-CoA; Iminoaspartate; L-erythro-3-Methylmalyl-CoA; 2-Methylfumaryl-CoA; N-Formylderivatives; (2S)-Ethylmalonyl-CoA; (2S)-Methylsuccinyl-CoA; D-erythro-3-Hydroxyaspartate; (2R)-Ethylmalonyl-CoA; D-Ribulose 1-phosphate

Modules complete in this genome:
- Propanoyl-CoA metabolism, propanoyl-CoA => succinyl-CoA (M00741)
- Glycine cleavage system (M00621)

Related pathways:
- Glycolysis / Gluconeogenesis; Citrate cycle (TCA cycle); Pentose phosphate pathway; Ascorbate and aldarate metabolism; Fatty acid degradation; Purine metabolism; Alanine, aspartate and glutamate metabolism; Glycine, serine and threonine metabolism; Cysteine and methionine metabolism; Pyruvate metabolism; Carbon fixation by Calvin cycle; Vitamin B6 metabolism; Nitrogen metabolism
